A KEGG organism pathway
Organism: Nitrosococcus oceani (Prokaryotes > Bacteria > other Gammaproteobacteria > Nitrosococcus)
Projected from a reference pathway through KEGG orthologs, so not all of it need apply to this organism.

Reactions:
- 1-Acyl-sn-glycerol 3-phosphate => Phosphatidate. Phosphatidate + CoA <=> 1-Acyl-sn-glycerol 3-phosphate + Acyl-CoA (R02241, EC 2.3.1.51). Catalysed by 1-acyl-sn-glycerol-3-phosphate acyltransferase: Noc_0375, Noc_2382.
- UDP-glucose => UDP-6-sulfoquinovose. UDP-glucose + Sulfite <=> UDP-6-sulfoquinovose + H2O (R05775, EC 3.13.1.1). Catalysed by UDP-sulfoquinovose synthase: Noc_1509.
- Glycerol => sn-Glycerol 3-phosphate. ATP + Glycerol <=> ADP + sn-Glycerol 3-phosphate (R00847, EC 2.7.1.30). Catalysed by glycerol kinase: Noc_2698.
- Acyl phosphate + sn-Glycerol 3-phosphate => 1-Acyl-sn-glycerol 3-phosphate. Acyl phosphate + sn-Glycerol 3-phosphate <=> 1-Acyl-sn-glycerol 3-phosphate + Orthophosphate (R12241, EC 2.3.1.275). Catalysed by acyl phosphate:glycerol-3-phosphate acyltransferase: Noc_0040.
- D-Glyceraldehyde <=> D-Glycerate. D-Glyceraldehyde + NAD+ + H2O <=> D-Glycerate + NADH + H+ (R01752, EC 1.2.1.3). Catalysed by aldehyde dehydrogenase (NAD+): Noc_2605.
- D-Glycerate => 3-Phospho-D-glycerate. ATP + D-Glycerate <=> ADP + 3-Phospho-D-glycerate (R01514, EC 2.7.1.31). Catalysed by D-glycerate 3-kinase: Noc_0494.
- Acyl-[acyl-carrier protein] => Acyl phosphate. Acyl-[acyl-carrier protein] + Orthophosphate <=> Acyl phosphate + Acyl-carrier protein (R12240, EC 2.3.1.274). Catalysed by phosphate acyltransferase: Noc_1668.

Compounds on the reference map, across all species:
UDP-glucose; Acyl-CoA; sn-Glycerol 3-phosphate; D-Glucose 1-phosphate; Glycerone phosphate; Glycerol; Fatty acid; Acyl-[acyl-carrier protein]; Glycerone; 3-Phospho-D-glycerate; D-Glycerate; Phosphatidate; Triacylglycerol; D-Glyceraldehyde; 2-Phospho-D-glycerate; 1,2-Diacyl-sn-glycerol; 1-Acyl-sn-glycerol 3-phosphate; 3-Hydroxypropanal; 1-Acylglycerol; Acyl phosphate; Propane-1,3-diol; 1,2-Diacyl-3-beta-D-galactosyl-sn-glycerol; 3-D-Glucosyl-1,2-diacylglycerol; 2-Acyl-3-O-(beta-D-galactosyl)-sn-glycerol; 1,2-Diacyl-3-[3-(alpha-D-N-acetylneuraminyl)-beta-D-galactosyl]-sn-glycerol; 3-beta-D-Galactosyl-sn-glycerol; Digalactosyl-diacylglycerol; Acyl1-monogalactosyl-diacylglycerol; Diglucosyldiacylglycerol; Glycerophosphoglycoglycerolipid; Lipoteichoic acid; 1,2-Diacyl-3-alpha-D-glucosyl-sn-glycerol; alpha-Kojibiosyldiacylglycerol; UDP-6-sulfoquinovose; Sulfoquinovosyldiacylglycerol; Glycerophosphoglycoglycerolipid; Lipoteichoic acid; 1,2-Diacyl-3-O-[beta-D-galactosyl-(1->6)-beta-D-galactosyl]-sn-glycerol

The pathway described above: Glycerolipid metabolism - Nitrosococcus oceani
KEGG pathway noc00561
Class: Metabolism > Lipid metabolism

Related pathways:
- Glycolysis / Gluconeogenesis; Fatty acid degradation; Glycerophospholipid metabolism
